Lysine biosynthesis - Methanococcoides mangrovi FTZ1
KEGG pathway mmap00300
Organism: Methanococcoides mangrovi FTZ1
Derived from the reference map by orthology, which does not show that the pathway is active here.
Only part of this genome's gene assignments is listed here.
Class: Metabolism > Amino acid metabolism

## Reactions
* (2S,4S)-4-Hydroxy-2,3,4,5-tetrahydrodipicolinate => 2,3,4,5-Tetrahydrodipicolinate. 2,3,4,5-Tetrahydrodipicolinate + NAD+ + H2O <=> (2S,4S)-4-Hydroxy-2,3,4,5-tetrahydrodipicolinate + NADH + H+ (R04198, EC 1.17.1.8). Catalysed by 4-hydroxy-tetrahydrodipicolinate reductase: dapB (ACR3I3_11995).
* (2S,4S)-4-Hydroxy-2,3,4,5-tetrahydrodipicolinate => 2,3,4,5-Tetrahydrodipicolinate. 2,3,4,5-Tetrahydrodipicolinate + NADP+ + H2O <=> (2S,4S)-4-Hydroxy-2,3,4,5-tetrahydrodipicolinate + NADPH + H+ (R04199, EC 1.17.1.8). Catalysed by 4-hydroxy-tetrahydrodipicolinate reductase: dapB.
